KDO(2)-lipid A biosynthesis in Plantimonas leprariae

Class: Glycolipid biosynthesis. Proteins placed by automatic annotation (unreviewed entries).

Other members. Genes: acpP (F6X38_03495, A0A7V7TXU3), acpP (F6X38_06555, A0A7V7U0L2)
